Acylcarnitine (6Z,8E)-3-Hydroxydeca-6,8-dienoylcarnitine (SMP0123903, PW125359)

Organism: Homo sapiens
Category: Metabolic

Summary:
(6Z,8E)-3-Hydroxydeca-6,8-dienoylcarnitine is an acylcarnitine. The general role of acylcarnitines is to transport acyl-groups, organic acids and fatty acids, from the cytoplasm into the mitochondria so that they can be broken down to produce energy. As part of this process, (6Z,8E)-3-hydroxydeca-6,8-dienoic acid is first transported into the cell via the long-chain fatty acid transport protein 1 (FATP1). Once inside the cell it undergoes a reaction to form an acyl-CoA derivative called (6Z,8E)-3-hydroxydeca-6,8-dienoyl-CoA. This reaction is facilitated by the long-chain fatty-acid CoA ligase 1 protein, which adds a CoA moiety to appropriate acyl groups. Many acyl-CoA groups will then further react with other zwitterionic compounds such as carnitine (to form acylcarnitines) and amino acids (to form acyl amides). The carnitine needed to form acylcarnitines inside the cell is transported into the cell by the organic cation/carnitine transporter 2. In forming an acylcarnitine derivative, (6Z,8E)-3-hydroxydeca-6,8-dienoyl-CoA reacts with L-carnitine to form (6Z,8E)-3-hydroxydeca-6,8-dienoylcarnitine. This reaction is catalyzed by carnitine O-palmitoyltransferase. This enzyme resides in the mitochondrial outer membrane. While this reaction takes place, the (6Z,8E)-3-hydroxydeca-6,8-dienoylcarnitine is moved into the mitochondrial intermembrane space. Following the reaction, the newly synthesized acylcarnitine is transported into the mitochondrial matrix by a mitochondrial carnitine/acylcarnitine carrier protein found in the mitochondrial inner membrane. Once in the matrix, (6Z,8E)-3-hydroxydeca-6,8-dienoylcarnitine can react with the carnitine O-palmitoyltransferase 2 enzyme found in the mitochondrial inner membrane to once again form (6Z,8E)-3-hydroxydeca-6,8-dienoyl-CoA and L-carnitine. (6Z,8E)-3-Hydroxydeca-6,8-dienoyl-CoA then enters into the mitochondrial beta-oxidation pathway to form aceytl-CoA. Acetyl-CoA can go on to enter the TCA cycle, or it can react with L-carnitine to form L-acetylcarnitine in a reaction catalyzed by Carnitine O-acetyltransferase. This reaction can occur in both directions, and L-acetylcarnitine and CoA can react to form acetyl-CoA and L-carnitine in certain circumstances. Finally, acetyl-CoA in the cytosol can be catalyzed by acetyl-CoA carboxylase 1 to form malonyl-CoA, which inhibits the action of carnitine O-palmitoyltransferase 1, thereby preventing (6Z,8E)-3-hydroxydeca-6,8-dienoylcarnitine from forming and thereby preventing it from being transported into the mitochondria.

Reactions among these elements:
1. Malonyl-CoA => Acetyl-CoA + Carbon dioxide; catalyst: Malonyl-CoA decarboxylase, mitochondrial (MLYCD)
2. Acetyl-CoA + L-Carnitine <=> L-Acetylcarnitine + Coenzyme A; catalyst: Carnitine O-acetyltransferase (CRAT)
3. L-Acetylcarnitine + L-Carnitine => Acetyl-CoA + Coenzyme A; catalyst: Carnitine O-acetyltransferase (CRAT)
4. Acetyl-CoA => Malonyl-CoA; catalyst: Acetyl-CoA carboxylase 1 (ACACA)

Proteins:
Carnitine O-palmitoyltransferase 1, liver isoform (CPT1A, P50416); Long-chain fatty acid transport protein 1 (SLC27A1, Q6PCB7); Mitochondrial carnitine/acylcarnitine carrier protein (SLC25A20, O43772); Long-chain-fatty-acid--CoA ligase 1 (ACSL1, P33121); Acetyl-CoA carboxylase 1 (ACACA, Q13085); Malonyl-CoA decarboxylase, mitochondrial (MLYCD, O95822); Carnitine O-palmitoyltransferase 2, mitochondrial (CPT2, P23786); Carnitine O-acetyltransferase (CRAT, P43155); Transporter

Genes in the diagram:
SLC22A5

Compounds and other labels in the diagram:
Acetyl-CoA; Adenosine monophosphate; Adenosine triphosphate; Biotin; Carbon dioxide; Coenzyme A; Fatty Acids; L-Acetylcarnitine; L-Carnitine; Magnesium; Malonyl-CoA; Manganese; Pyrophosphate

References:
PMID 1607358, PMID 8584017, PMID 14702039, PMID 12189492, PMID 7892212